A KEGG organism pathway
Organism: Limihaloglobus sulfuriphilus (Prokaryotes > Bacteria > Planctomycetota > Limihaloglobus)
The steps and any description are KEGG's general ones. This genome's genes are matched to them by orthology.

Reaction sequence 1 (genes listed for only part of it):
Step 1: CO2 + D-Ribulose 1,5-bisphosphate => 3-Phospho-D-glycerate. Reaction R00024. No gene is listed for this step.
Step 2: 3-Phospho-D-glycerate => 3-Phospho-D-glyceroyl phosphate. Reaction R01512. No gene is listed for this step.
Step 3: 3-Phospho-D-glyceroyl phosphate => D-Glyceraldehyde 3-phosphate. D-Glyceraldehyde 3-phosphate + Orthophosphate + NAD+ <=> 3-Phospho-D-glyceroyl phosphate + NADH + H+ (R01061, EC 1.2.1.12). Catalysed by glyceraldehyde 3-phosphate dehydrogenase (phosphorylating): gap (SMSP2_02906).
Step 4: D-Glyceraldehyde 3-phosphate <=> Glycerone phosphate (R01015, EC 5.3.1.1). Catalysed by triosephosphate isomerase (TIM): tpiA (SMSP2_00497).
Step 5: D-Glyceraldehyde 3-phosphate + Glycerone phosphate => D-Fructose 1,6-bisphosphate. D-Fructose 1,6-bisphosphate <=> Glycerone phosphate + D-Glyceraldehyde 3-phosphate (R01068, EC 4.1.2.13). Catalysed by fructose-bisphosphate aldolase, class II: fda (SMSP2_00629); fructose-bisphosphate aldolase, class I: fbaB (SMSP2_01727).
Step 6: D-Fructose 1,6-bisphosphate => D-Fructose 6-phosphate. Reaction R00762. No gene is listed for this step.
Step 7: D-Fructose 6-phosphate + D-Glyceraldehyde 3-phosphate <=> D-Erythrose 4-phosphate + D-Xylulose 5-phosphate (R01067, EC 2.2.1.1). Catalysed by transketolase: tktA (SMSP2_02922).
Step 8: D-Erythrose 4-phosphate + Glycerone phosphate => Sedoheptulose 1,7-bisphosphate. Sedoheptulose 1,7-bisphosphate <=> Glycerone phosphate + D-Erythrose 4-phosphate (R01829, EC 4.1.2.13). Catalysed by fructose-bisphosphate aldolase, class II: fda; fructose-bisphosphate aldolase, class I: fbaB.
Step 9: From the product of step 7: D-Erythrose 4-phosphate + D-Fructose 6-phosphate => Sedoheptulose 7-phosphate + D-Glyceraldehyde 3-phosphate. Reaction R08575. No gene is listed for this step.
Step 10: From the product of step 8: Sedoheptulose 1,7-bisphosphate => Sedoheptulose 7-phosphate. Reaction R01845. No gene is listed for this step.
Step 11: Sedoheptulose 7-phosphate + D-Glyceraldehyde 3-phosphate <=> D-Ribose 5-phosphate + D-Xylulose 5-phosphate (R01641, EC 2.2.1.1). Catalysed by transketolase: tktA.
Step 12: D-Ribose 5-phosphate <=> D-Ribulose 5-phosphate (R01056, EC 5.3.1.6). Catalysed by ribose 5-phosphate isomerase B: ywlF_1 (SMSP2_00808), ywlF_2 (SMSP2_01665), rpiB (SMSP2_02183).
Step 13: From the product of step 11: D-Xylulose 5-phosphate => D-Ribulose 5-phosphate. D-Ribulose 5-phosphate <=> D-Xylulose 5-phosphate (R01529, EC 5.1.3.1). Catalysed by ribulose-phosphate 3-epimerase: rpe (SMSP2_01637).
Step 14: D-Ribulose 5-phosphate => D-Ribulose 1,5-bisphosphate. Reaction R01523. No gene is listed for this step.

Further reactions:
* Pyruvate => Phosphoenolpyruvate. ATP + Pyruvate + Orthophosphate <=> AMP + Phosphoenolpyruvate + Diphosphate (R00206, EC 2.7.9.1). Catalysed by pyruvate, orthophosphate dikinase: ppdK (SMSP2_00749).

Compounds on the reference map, across all species:
H2O; CO2; Pyruvate; Oxaloacetate; L-Alanine; L-Aspartate; Phosphoenolpyruvate; D-Fructose 6-phosphate; Glycerone phosphate; D-Ribose 5-phosphate; D-Glyceraldehyde 3-phosphate; (S)-Malate; 3-Phospho-D-glycerate; D-Ribulose 5-phosphate; D-Xylulose 5-phosphate; 3-Phospho-D-glyceroyl phosphate; D-Erythrose 4-phosphate; D-Fructose 1,6-bisphosphate; Sedoheptulose 1,7-bisphosphate; D-Ribulose 1,5-bisphosphate; Sedoheptulose 7-phosphate

Name of this pathway: Carbon fixation in photosynthetic organisms - Limihaloglobus sulfuriphilus
KEGG pathway pbas00710
Class: Metabolism > Energy metabolism

Related pathways:
* Glycolysis / Gluconeogenesis; Phenylalanine, tyrosine and tryptophan biosynthesis; Glyoxylate and dicarboxylate metabolism; Other carbon fixation pathways
